One subsystem of KBase model GCF_000190315.1, a genome-scale metabolic model of Vulcanisaeta moutnovskia 768-28: 4 reactions and 2 genes.
The model file names no subsystems; reactions are grouped by the subsystem or pathway that their identifiers have in BiGG, VMH, KEGG or MetaCyc, so a group may be only a fragment of its pathway.

- NADH + O2 + H+ + 3-Hydroxyphenylacetate -> H2O + NAD + Homoprotocatechuate in the cytosol. 3-Hydroxyphenylacetate,NADH:oxygen oxidoreductase (3-hydroxylating) (EC 1.14.13.3, 1.14.14.9), encoded by VMUT_RS11640.
- NADH + O2 + H+ + 4-Hydroxyphenylacetate -> H2O + NAD + Homoprotocatechuate in the cytosol. 4-hydroxyphenylacetate,NADH:oxygen oxidoreductase (3-hydroxylating) (EC 1.14.13.3, 1.14.14.9), encoded by VMUT_RS11640.
- H+ + 5-Carboxy-2-oxohept-3-enedioate -> CO2 + 2-Hydroxyhepta-2,4-dienedioate in the cytosol. 5-Oxopent-3-ene-1,2,5-tricarboxylate carboxy-lyase (EC 4.1.1.68), encoded by VMUT_RS00900.
- 2-Hydroxyhepta-2,4-dienedioate -> 2-Oxohept-3-enedioate in the cytosol. rxn02885 (EC 5.3.2.M1, 5.3.3.-), encoded by VMUT_RS00900.

Genes: VMUT_RS00900, VMUT_RS11640

Subsystem: Tyrosine metabolism